Clusters of the STRING functional association network
Organism: Psychrobacter pasteurii
Each line gives the genes, then the name.

ccmA (Cytochrome c biogenesis ATP-binding export protein CcmA); ccmB (Heme exporter protein B); ccmC (Heme exporter protein C); SJM36437.1 (Heme exporter protein D (CcmD)); ccmE (Cytochrome c-type biogenesis protein CcmE); ccmF_1 (Cytochrome c-type biogenesis protein CcmF) -> Cytochrome c-type biogenesis
yfmT (Putative aldehyde dehydrogenase YfmT); acsA_1 (Acetyl-coenzyme A synthetase); mmsA (Methylmalonate-semialdehyde dehydrogenase [acylating]); acoD (Acetaldehyde dehydrogenase 2); adhT (Alcohol dehydrogenase); pta (Phosphate acetyltransferase); ackA (Acetate kinase); acsA_2 (Acetyl-coenzyme A synthetase); acsA_3 (Acetyl-coenzyme A synthetase); adhB (Alcohol dehydrogenase 2); gabD_3 (Succinate-semialdehyde dehydrogenase [NADP(+)] GabD); calB (Coniferyl aldehyde dehydrogenase) -> acetyl-CoA metabolic process, and Aldehyde dehydrogenase, glutamic acid active site
SJM36227.1 (Protein of unknown function, DUF); silP (Silver exporting P-type ATPase); copZ (Copper chaperone CopZ); yojM (Superoxide dismutase-like protein YojM precursor); czcD_1 (Cadmium, cobalt and zinc/H(+)-K(+) antiporter); zntR (HTH-type transcriptional regulator ZntR); zntA_1 (Lead, cadmium, zinc and mercury-transporting ATPase); merA (Mercuric reductase); merC (Mercuric resistance protein MerC); merP (Mercuric transport protein periplasmic component precursor); SJM36800.1 (MerT mercuric transport protein); merR (Mercuric resistance operon regulatory protein); copB (Copper resistance protein B precursor); SJM36803.1 (Hypothetical protein); copA (Copper-exporting P-type ATPase A); czcD_2 (Cadmium, cobalt and zinc/H(+)-K(+) antiporter); zntA_2 (Lead, cadmium, zinc and mercury-transporting ATPase); merR1 (Mercuric resistance operon regulatory protein); czcO_1 (Putative oxidoreductase CzcO); SJM38258.1 (Hypothetical protein); lnt_2 (Apolipoprotein N-acyltransferase); SJM38345.1 (Protein of unknown function, DUF); czcD_3 (Cadmium, cobalt and zinc/H(+)-K(+) antiporter); SJM38447.1 (Hypothetical protein) -> Mixed, incl. Transition metal ion transport, and MerR transcriptional regulator
SJM36227.1 (Protein of unknown function, DUF); silP (Silver exporting P-type ATPase); copZ (Copper chaperone CopZ); yojM (Superoxide dismutase-like protein YojM precursor); zntR (HTH-type transcriptional regulator ZntR); zntA_1 (Lead, cadmium, zinc and mercury-transporting ATPase); merA (Mercuric reductase); merC (Mercuric resistance protein MerC); merP (Mercuric transport protein periplasmic component precursor); SJM36800.1 (MerT mercuric transport protein); merR (Mercuric resistance operon regulatory protein); copB (Copper resistance protein B precursor); SJM36803.1 (Hypothetical protein); copA (Copper-exporting P-type ATPase A); zntA_2 (Lead, cadmium, zinc and mercury-transporting ATPase); merR1 (Mercuric resistance operon regulatory protein) -> Mixed, incl. Copper ion homeostasis, and MerR transcriptional regulator
merA (Mercuric reductase); merC (Mercuric resistance protein MerC); merP (Mercuric transport protein periplasmic component precursor); SJM36800.1 (MerT mercuric transport protein); merR (Mercuric resistance operon regulatory protein) -> Response to mercury ion, and Copper ion binding
yfmT (Putative aldehyde dehydrogenase YfmT); acsA_1 (Acetyl-coenzyme A synthetase); mmsA (Methylmalonate-semialdehyde dehydrogenase [acylating]); pta (Phosphate acetyltransferase); ackA (Acetate kinase); acsA_2 (Acetyl-coenzyme A synthetase); acsA_3 (Acetyl-coenzyme A synthetase) -> acetyl-CoA metabolic process, and Aldehyde dehydrogenase, cysteine active site
SJM36227.1 (Protein of unknown function, DUF); silP (Silver exporting P-type ATPase); copZ (Copper chaperone CopZ); yojM (Superoxide dismutase-like protein YojM precursor); zntA_1 (Lead, cadmium, zinc and mercury-transporting ATPase); copB (Copper resistance protein B precursor); SJM36803.1 (Hypothetical protein); copA (Copper-exporting P-type ATPase A) -> Copper ion homeostasis, and Cadmium ion transport
czcD_1 (Cadmium, cobalt and zinc/H(+)-K(+) antiporter); czcD_2 (Cadmium, cobalt and zinc/H(+)-K(+) antiporter); czcO_1 (Putative oxidoreductase CzcO); SJM38258.1 (Hypothetical protein); czcD_3 (Cadmium, cobalt and zinc/H(+)-K(+) antiporter); SJM38447.1 (Hypothetical protein) -> Cation efflux family, and YceI-like domain
gloB_1 (Hydroxyacylglutathione hydrolase); rsmH (Ribosomal RNA small subunit methyltransferase H); truA (tRNA pseudouridine synthase A); SJM36605.1 (Hypothetical protein); SJM36662.1 (Putative acyltransferase); SJM36663.1 (Putative multidrug export ATP-binding/permease protein); ptp (Low molecular weight protein-tyrosine-phosphatase ptp); SJM36710.1 (Putative multidrug export ATP-binding/permease protein); SJM36711.1 (Alpha/beta hydrolase family protein); SJM36712.1 (2OG-Fe(II) oxygenase superfamily protein); podJ_1 (Localization factor PodJL); SJM37453.1 (Putative multidrug export ATP-binding/permease protein); SJM37454.1 (Hypothetical protein); rtcB (RNA-splicing ligase RtcB); SJM37505.1 (Molybdopterin biosynthesis protein MoeB); grxC (Glutaredoxin-3); yadH (Inner membrane transport permease YadH); drrA (Daunorubicin/doxorubicin resistance ATP-binding protein DrrA); SJM37586.1 (Cytochrome c-555 precursor); podJ_2 (Localization factor PodJL); msbA (Lipid A export ATP-binding/permease protein MsbA); yfkJ (Low molecular weight protein-tyrosine-phosphatase YfkJ); SJM38104.1 (Hypothetical protein); SJM38105.1 (Hypothetical protein); hcpC (Putative beta-lactamase HcpC precursor); SJM38452.1 (Hypothetical protein) -> Mixed, incl. Mtb iron assimilation by chelation, and Sel1-like repeat
SJM36662.1 (Putative acyltransferase); SJM36663.1 (Putative multidrug export ATP-binding/permease protein); SJM36710.1 (Putative multidrug export ATP-binding/permease protein); SJM36711.1 (Alpha/beta hydrolase family protein); SJM36712.1 (2OG-Fe(II) oxygenase superfamily protein); podJ_1 (Localization factor PodJL); SJM37453.1 (Putative multidrug export ATP-binding/permease protein); SJM37454.1 (Hypothetical protein); rtcB (RNA-splicing ligase RtcB); yadH (Inner membrane transport permease YadH); drrA (Daunorubicin/doxorubicin resistance ATP-binding protein DrrA); SJM37586.1 (Cytochrome c-555 precursor); podJ_2 (Localization factor PodJL); msbA (Lipid A export ATP-binding/permease protein MsbA); hcpC (Putative beta-lactamase HcpC precursor); SJM38452.1 (Hypothetical protein) -> Mixed, incl. Mtb iron assimilation by chelation, and Sel1-like repeat
SJM36662.1 (Putative acyltransferase); SJM36663.1 (Putative multidrug export ATP-binding/permease protein); yadH (Inner membrane transport permease YadH); drrA (Daunorubicin/doxorubicin resistance ATP-binding protein DrrA); SJM37586.1 (Cytochrome c-555 precursor); msbA (Lipid A export ATP-binding/permease protein MsbA); SJM38452.1 (Hypothetical protein) -> Mixed, incl. Mtb iron assimilation by chelation, and ABC-2 family transporter protein
podJ_1 (Localization factor PodJL); SJM37453.1 (Putative multidrug export ATP-binding/permease protein); SJM37454.1 (Hypothetical protein); rtcB (RNA-splicing ligase RtcB); podJ_2 (Localization factor PodJL); hcpC (Putative beta-lactamase HcpC precursor) -> Sel1-like repeat, and Ligase activity, forming phosphoric ester bonds
gloB_1 (Hydroxyacylglutathione hydrolase); rsmH (Ribosomal RNA small subunit methyltransferase H); truA (tRNA pseudouridine synthase A); SJM36605.1 (Hypothetical protein); ptp (Low molecular weight protein-tyrosine-phosphatase ptp); SJM37505.1 (Molybdopterin biosynthesis protein MoeB); grxC (Glutaredoxin-3); yfkJ (Low molecular weight protein-tyrosine-phosphatase YfkJ); SJM38104.1 (Hypothetical protein); SJM38105.1 (Hypothetical protein) -> Mixed, incl. Protein-tyrosine phosphatase, low molecular weight, and Rhodanese Homology Domain
rsmH (Ribosomal RNA small subunit methyltransferase H); ptp (Low molecular weight protein-tyrosine-phosphatase ptp); SJM37505.1 (Molybdopterin biosynthesis protein MoeB); grxC (Glutaredoxin-3); yfkJ (Low molecular weight protein-tyrosine-phosphatase YfkJ) -> Protein-tyrosine phosphatase, low molecular weight, and Rhodanese Homology Domain
thiG (Thiazole synthase); SJM36110.1 (Bifunctional NMN adenylyltransferase/Nudix hydrolase); SJM36111.1 (Putative nicotinate phosphoribosyltransferase); SJM36217.1 (Putative DMT superfamily transporter inner membrane protein); nadE (Glutamine-dependent NAD(+) synthetase); SJM36460.1 (Hypothetical protein); SJM36461.1 (Hypothetical protein); SJM36462.1 (Hypothetical protein); epmB (L-lysine 2,3-aminomutase); nadC (Putative nicotinate-nucleotide pyrophosphorylase [carboxylating]); SJM36582.1 (Hypothetical protein); nadA (Quinolinate synthase A); nadB (L-aspartate oxidase); SJM36874.1 (Hypothetical protein); nucH (Thermonuclease precursor); epmA (Elongation factor P--(R)-beta-lysine ligase); SJM37013.1 (Nicotinamide mononucleotide transporter); nadR_1 (Trifunctional NAD biosynthesis/regulator protein NadR); SJM37065.1 (Hypothetical protein); nudC (NADH pyrophosphatase); SJM37067.1 (Putative NUDIX hydrolase); SJM37094.1 (Sulfur carrier protein ThiS); thiC (Phosphomethylpyrimidine synthase); cinA (Putative competence-damage inducible protein); SJM37385.1 (Hypothetical protein); lgt (Prolipoprotein diacylglyceryl transferase); thiM (Hydroxyethylthiazole kinase); thiE (Thiamine-phosphate synthase); thiD (Hydroxymethylpyrimidine/phosphomethylpyrimidine kinase); rsgA (Putative ribosome biogenesis GTPase RsgA); cobB (NAD-dependent protein deacylase); SJM37608.1 (Hypothetical protein); SJM37609.1 (Isochorismatase family protein); SJM37610.1 (Hypothetical protein); SJM37634.1 (Hypothetical protein); tenA (Thiaminase-2); pncB2 (Nicotinate phosphoribosyltransferase 2); thiL (Thiamine-monophosphate kinase); SJM37880.1 (Cyclic nucleotide-gated potassium channel); ppnK (Putative inorganic polyphosphate/ATP-NAD kinase); nudG (CTP pyrophosphohydrolase); pntAA (NAD(P) transhydrogenase subunit alpha part 1); pntA (NAD(P) transhydrogenase subunit alpha); pntB (NAD(P) transhydrogenase subunit beta); nadR_2 (Trifunctional NAD biosynthesis/regulator protein NadR); SJM38211.1 (CHAD domain protein); SJM38295.1 (Competence damage-inducible protein A); nadD (Nicotinate-nucleotide adenylyltransferase) -> Mixed, incl. Nicotinate and nicotinamide metabolism, and Thiamine metabolic process
SJM36110.1 (Bifunctional NMN adenylyltransferase/Nudix hydrolase); SJM36111.1 (Putative nicotinate phosphoribosyltransferase); SJM36217.1 (Putative DMT superfamily transporter inner membrane protein); nadE (Glutamine-dependent NAD(+) synthetase); nadC (Putative nicotinate-nucleotide pyrophosphorylase [carboxylating]); SJM36582.1 (Hypothetical protein); nadA (Quinolinate synthase A); nadB (L-aspartate oxidase); SJM36874.1 (Hypothetical protein); nucH (Thermonuclease precursor); SJM37013.1 (Nicotinamide mononucleotide transporter); nadR_1 (Trifunctional NAD biosynthesis/regulator protein NadR); SJM37065.1 (Hypothetical protein); nudC (NADH pyrophosphatase); SJM37067.1 (Putative NUDIX hydrolase); cinA (Putative competence-damage inducible protein); SJM37385.1 (Hypothetical protein); lgt (Prolipoprotein diacylglyceryl transferase); cobB (NAD-dependent protein deacylase); SJM37608.1 (Hypothetical protein); SJM37609.1 (Isochorismatase family protein); SJM37610.1 (Hypothetical protein); SJM37634.1 (Hypothetical protein); pncB2 (Nicotinate phosphoribosyltransferase 2); SJM37880.1 (Cyclic nucleotide-gated potassium channel); ppnK (Putative inorganic polyphosphate/ATP-NAD kinase); pntAA (NAD(P) transhydrogenase subunit alpha part 1); pntA (NAD(P) transhydrogenase subunit alpha); pntB (NAD(P) transhydrogenase subunit beta); nadR_2 (Trifunctional NAD biosynthesis/regulator protein NadR); SJM38211.1 (CHAD domain protein); SJM38295.1 (Competence damage-inducible protein A); nadD (Nicotinate-nucleotide adenylyltransferase) -> Nicotinate and nicotinamide metabolism, and NUDIX domain
SJM36110.1 (Bifunctional NMN adenylyltransferase/Nudix hydrolase); SJM36111.1 (Putative nicotinate phosphoribosyltransferase); nadE (Glutamine-dependent NAD(+) synthetase); nadC (Putative nicotinate-nucleotide pyrophosphorylase [carboxylating]); SJM36582.1 (Hypothetical protein); nadA (Quinolinate synthase A); nadB (L-aspartate oxidase); SJM36874.1 (Hypothetical protein); nucH (Thermonuclease precursor); SJM37013.1 (Nicotinamide mononucleotide transporter); nadR_1 (Trifunctional NAD biosynthesis/regulator protein NadR); cinA (Putative competence-damage inducible protein); cobB (NAD-dependent protein deacylase); SJM37608.1 (Hypothetical protein); SJM37609.1 (Isochorismatase family protein); SJM37610.1 (Hypothetical protein); pncB2 (Nicotinate phosphoribosyltransferase 2); SJM37880.1 (Cyclic nucleotide-gated potassium channel); ppnK (Putative inorganic polyphosphate/ATP-NAD kinase); pntAA (NAD(P) transhydrogenase subunit alpha part 1); pntA (NAD(P) transhydrogenase subunit alpha); pntB (NAD(P) transhydrogenase subunit beta); nadR_2 (Trifunctional NAD biosynthesis/regulator protein NadR); SJM38295.1 (Competence damage-inducible protein A); nadD (Nicotinate-nucleotide adenylyltransferase) -> Pyridine nucleotide biosynthetic process, and NADPH regeneration
SJM36110.1 (Bifunctional NMN adenylyltransferase/Nudix hydrolase); SJM36111.1 (Putative nicotinate phosphoribosyltransferase); nadE (Glutamine-dependent NAD(+) synthetase); nadC (Putative nicotinate-nucleotide pyrophosphorylase [carboxylating]); SJM36582.1 (Hypothetical protein); nadA (Quinolinate synthase A); nadB (L-aspartate oxidase); SJM37013.1 (Nicotinamide mononucleotide transporter); nadR_1 (Trifunctional NAD biosynthesis/regulator protein NadR); cinA (Putative competence-damage inducible protein); cobB (NAD-dependent protein deacylase); pncB2 (Nicotinate phosphoribosyltransferase 2); SJM37880.1 (Cyclic nucleotide-gated potassium channel); ppnK (Putative inorganic polyphosphate/ATP-NAD kinase); pntAA (NAD(P) transhydrogenase subunit alpha part 1); pntA (NAD(P) transhydrogenase subunit alpha); pntB (NAD(P) transhydrogenase subunit beta); nadR_2 (Trifunctional NAD biosynthesis/regulator protein NadR); SJM38295.1 (Competence damage-inducible protein A); nadD (Nicotinate-nucleotide adenylyltransferase) -> Pyridine nucleotide biosynthetic process, and NADPH regeneration
SJM36110.1 (Bifunctional NMN adenylyltransferase/Nudix hydrolase); SJM36111.1 (Putative nicotinate phosphoribosyltransferase); nadE (Glutamine-dependent NAD(+) synthetase); nadC (Putative nicotinate-nucleotide pyrophosphorylase [carboxylating]); SJM36582.1 (Hypothetical protein); nadA (Quinolinate synthase A); nadB (L-aspartate oxidase); nadR_1 (Trifunctional NAD biosynthesis/regulator protein NadR); cinA (Putative competence-damage inducible protein); cobB (NAD-dependent protein deacylase); pncB2 (Nicotinate phosphoribosyltransferase 2); ppnK (Putative inorganic polyphosphate/ATP-NAD kinase); nadR_2 (Trifunctional NAD biosynthesis/regulator protein NadR); SJM38295.1 (Competence damage-inducible protein A); nadD (Nicotinate-nucleotide adenylyltransferase) -> Pyridine nucleotide biosynthetic process
SJM36110.1 (Bifunctional NMN adenylyltransferase/Nudix hydrolase); SJM36111.1 (Putative nicotinate phosphoribosyltransferase); nadE (Glutamine-dependent NAD(+) synthetase); nadR_1 (Trifunctional NAD biosynthesis/regulator protein NadR); cinA (Putative competence-damage inducible protein); cobB (NAD-dependent protein deacylase); pncB2 (Nicotinate phosphoribosyltransferase 2); ppnK (Putative inorganic polyphosphate/ATP-NAD kinase); SJM38295.1 (Competence damage-inducible protein A); nadD (Nicotinate-nucleotide adenylyltransferase) -> Pyridine nucleotide biosynthetic process
nadE (Glutamine-dependent NAD(+) synthetase); nadR_1 (Trifunctional NAD biosynthesis/regulator protein NadR); cobB (NAD-dependent protein deacylase); ppnK (Putative inorganic polyphosphate/ATP-NAD kinase); nadD (Nicotinate-nucleotide adenylyltransferase) -> Nicotinamide nucleotide biosynthetic process
SJM37065.1 (Hypothetical protein); nudC (NADH pyrophosphatase); SJM37067.1 (Putative NUDIX hydrolase); SJM37385.1 (Hypothetical protein); lgt (Prolipoprotein diacylglyceryl transferase) -> NUDIX domain, and Lipoprotein metabolic process
thiG (Thiazole synthase); SJM36460.1 (Hypothetical protein); SJM36461.1 (Hypothetical protein); SJM36462.1 (Hypothetical protein); epmB (L-lysine 2,3-aminomutase); epmA (Elongation factor P--(R)-beta-lysine ligase); SJM37094.1 (Sulfur carrier protein ThiS); thiC (Phosphomethylpyrimidine synthase); thiM (Hydroxyethylthiazole kinase); thiE (Thiamine-phosphate synthase); thiD (Hydroxymethylpyrimidine/phosphomethylpyrimidine kinase); rsgA (Putative ribosome biogenesis GTPase RsgA); tenA (Thiaminase-2); thiL (Thiamine-monophosphate kinase); nudG (CTP pyrophosphohydrolase) -> Thiamine metabolic process, and Mutator MutT-like
thiG (Thiazole synthase); SJM37094.1 (Sulfur carrier protein ThiS); thiC (Phosphomethylpyrimidine synthase); thiM (Hydroxyethylthiazole kinase); thiE (Thiamine-phosphate synthase); thiD (Hydroxymethylpyrimidine/phosphomethylpyrimidine kinase); tenA (Thiaminase-2); nudG (CTP pyrophosphohydrolase) -> Thiamine diphosphate metabolic process, and Mutator MutT-like
SJM36460.1 (Hypothetical protein); SJM36461.1 (Hypothetical protein); SJM36462.1 (Hypothetical protein); epmB (L-lysine 2,3-aminomutase); epmA (Elongation factor P--(R)-beta-lysine ligase) -> Mixed, incl. Lysine catabolic process, and lysyl-tRNA aminoacylation
SJM36148.1 (Hypothetical protein); rlmA (23S rRNA (guanine(745)-N(1))-methyltransferase); SJM36160.1 (Hypothetical protein); pmpR (Transcriptional regulatory protein PmpR); SJM36219.1 (Cyclic nucleotide-gated potassium channel); ubiB_1 (Putative protein kinase UbiB); SJM36221.1 (Hypothetical protein); SJM36229.1 (VIT family protein); dxr (1-deoxy-D-xylulose 5-phosphate reductoisomerase); ispU (Ditrans,polycis-undecaprenyl-diphosphate synthase ((2E,6E)-farnesyl-di); ispG (4-hydroxy-3-methylbut-2-en-1-yl diphosphate synthase); SJM36422.1 (Hypothetical protein); ubiI (2-octaprenylphenol hydroxylase); ubiH (2-octaprenyl-6-methoxyphenol hydroxylase); dxs (1-deoxy-D-xylulose-5-phosphate synthase); ubiG_1 (Ubiquinone biosynthesis O-methyltransferase); mltB_3 (Membrane-bound lytic murein transglycosylase B precursor); yeaD (Putative glucose-6-phosphate 1-epimerase); tpm (Thiopurine S-methyltransferase); cmoA (tRNA (cmo5U34)-methyltransferase); cmoB (tRNA (mo5U34)-methyltransferase); prpE (Bis(5'-nucleosyl)-tetraphosphatase PrpE [asymmetrical]); ispD (2-C-methyl-D-erythritol 4-phosphate cytidylyltransferase); coq7 (2-nonaprenyl-3-methyl-6-methoxy-1,4-benzoquinol hydroxylase); ubiG_2 (Ubiquinone biosynthesis O-methyltransferase); ubiE (Ubiquinone/menaquinone biosynthesis C-methyltransferase UbiE); SJM37530.1 (Hypothetical protein); ubiB_2 (Putative protein kinase UbiB); ispE (4-diphosphocytidyl-2-C-methyl-D-erythritol kinase); ispA (Farnesyl diphosphate synthase); tam (Trans-aconitate 2-methyltransferase); sdsA (All-trans-nonaprenyl-diphosphate synthase (geranyl-diphosphate specifi); ispH (4-hydroxy-3-methylbut-2-enyl diphosphate reductase); SJM37884.1 (AFG1-like ATPase); SJM37885.1 (Alpha/beta hydrolase family protein); SJM37886.1 (Hypothetical protein); SJM37911.1 (Phosphate-starvation-inducible protein PsiE); SJM37985.1 (Tellurite resistance protein TehB); SJM37986.1 (Hypothetical protein); SJM37987.1 (Sodium Bile acid symporter family protein); ubiB_3 (Putative protein kinase UbiB); ispF (2-C-methyl-D-erythritol 2,4-cyclodiphosphate synthase); uppP (Undecaprenyl-diphosphatase); ubiB_4 (Putative protein kinase UbiB); SJM38304.1 (Hypothetical protein); SJM38305.1 (Hypothetical protein); SJM38306.1 (Catalase); SJM38330.1 (Phosphatidylglycerophosphatase B); menA (1,4-dihydroxy-2-naphthoate octaprenyltransferase) -> Mixed, incl. Quinone metabolic process, and Isoprenoid biosynthetic process
pmpR (Transcriptional regulatory protein PmpR); SJM36219.1 (Cyclic nucleotide-gated potassium channel); ubiB_1 (Putative protein kinase UbiB); SJM36221.1 (Hypothetical protein); SJM36422.1 (Hypothetical protein); ubiI (2-octaprenylphenol hydroxylase); ubiH (2-octaprenyl-6-methoxyphenol hydroxylase); ubiG_1 (Ubiquinone biosynthesis O-methyltransferase); mltB_3 (Membrane-bound lytic murein transglycosylase B precursor); yeaD (Putative glucose-6-phosphate 1-epimerase); tpm (Thiopurine S-methyltransferase); cmoA (tRNA (cmo5U34)-methyltransferase); cmoB (tRNA (mo5U34)-methyltransferase); prpE (Bis(5'-nucleosyl)-tetraphosphatase PrpE [asymmetrical]); coq7 (2-nonaprenyl-3-methyl-6-methoxy-1,4-benzoquinol hydroxylase); ubiG_2 (Ubiquinone biosynthesis O-methyltransferase); ubiE (Ubiquinone/menaquinone biosynthesis C-methyltransferase UbiE); SJM37530.1 (Hypothetical protein); ubiB_2 (Putative protein kinase UbiB); SJM37884.1 (AFG1-like ATPase); SJM37885.1 (Alpha/beta hydrolase family protein); SJM37886.1 (Hypothetical protein); SJM37911.1 (Phosphate-starvation-inducible protein PsiE); SJM37985.1 (Tellurite resistance protein TehB); SJM37986.1 (Hypothetical protein); SJM37987.1 (Sodium Bile acid symporter family protein); ubiB_3 (Putative protein kinase UbiB); ubiB_4 (Putative protein kinase UbiB) -> Mixed, incl. Ubiquinone metabolic process, and Methyltransferase domain 25
ubiI (2-octaprenylphenol hydroxylase); ubiH (2-octaprenyl-6-methoxyphenol hydroxylase); ubiG_1 (Ubiquinone biosynthesis O-methyltransferase); mltB_3 (Membrane-bound lytic murein transglycosylase B precursor); yeaD (Putative glucose-6-phosphate 1-epimerase); tpm (Thiopurine S-methyltransferase); cmoA (tRNA (cmo5U34)-methyltransferase); cmoB (tRNA (mo5U34)-methyltransferase); prpE (Bis(5'-nucleosyl)-tetraphosphatase PrpE [asymmetrical]); coq7 (2-nonaprenyl-3-methyl-6-methoxy-1,4-benzoquinol hydroxylase); ubiG_2 (Ubiquinone biosynthesis O-methyltransferase); ubiE (Ubiquinone/menaquinone biosynthesis C-methyltransferase UbiE); SJM37530.1 (Hypothetical protein); ubiB_2 (Putative protein kinase UbiB); SJM37911.1 (Phosphate-starvation-inducible protein PsiE); SJM37985.1 (Tellurite resistance protein TehB); SJM37986.1 (Hypothetical protein); SJM37987.1 (Sodium Bile acid symporter family protein); ubiB_3 (Putative protein kinase UbiB); ubiB_4 (Putative protein kinase UbiB) -> Mixed, incl. Ubiquinone metabolic process, and Methyltransferase domain 25
ubiI (2-octaprenylphenol hydroxylase); ubiH (2-octaprenyl-6-methoxyphenol hydroxylase); ubiG_1 (Ubiquinone biosynthesis O-methyltransferase); cmoA (tRNA (cmo5U34)-methyltransferase); cmoB (tRNA (mo5U34)-methyltransferase); prpE (Bis(5'-nucleosyl)-tetraphosphatase PrpE [asymmetrical]); coq7 (2-nonaprenyl-3-methyl-6-methoxy-1,4-benzoquinol hydroxylase); ubiG_2 (Ubiquinone biosynthesis O-methyltransferase); ubiE (Ubiquinone/menaquinone biosynthesis C-methyltransferase UbiE); SJM37530.1 (Hypothetical protein); ubiB_2 (Putative protein kinase UbiB); ubiB_3 (Putative protein kinase UbiB); ubiB_4 (Putative protein kinase UbiB) -> Ubiquinone metabolic process, and tRNA wobble uridine modification
ubiI (2-octaprenylphenol hydroxylase); ubiH (2-octaprenyl-6-methoxyphenol hydroxylase); coq7 (2-nonaprenyl-3-methyl-6-methoxy-1,4-benzoquinol hydroxylase); ubiG_2 (Ubiquinone biosynthesis O-methyltransferase); ubiE (Ubiquinone/menaquinone biosynthesis C-methyltransferase UbiE) -> Ubiquinone biosynthesis, and FAD-binding domain
rnz (Ribonuclease Z); SJM36261.1 (Bifunctional aldehyde dehydrogenase/enoyl-CoA hydratase); SJM36713.1 (Zinc-type alcohol dehydrogenase-like protein); mcl1 (Malyl-CoA lyase); ppsC (Phthiocerol synthesis polyketide synthase type I PpsC) -> Zinc-binding dehydrogenase, and MaoC-like dehydratase domain
SJM36148.1 (Hypothetical protein); rlmA (23S rRNA (guanine(745)-N(1))-methyltransferase); SJM36160.1 (Hypothetical protein); SJM36229.1 (VIT family protein); dxr (1-deoxy-D-xylulose 5-phosphate reductoisomerase); ispU (Ditrans,polycis-undecaprenyl-diphosphate synthase ((2E,6E)-farnesyl-di); ispG (4-hydroxy-3-methylbut-2-en-1-yl diphosphate synthase); dxs (1-deoxy-D-xylulose-5-phosphate synthase); ispD (2-C-methyl-D-erythritol 4-phosphate cytidylyltransferase); ispE (4-diphosphocytidyl-2-C-methyl-D-erythritol kinase); ispA (Farnesyl diphosphate synthase); tam (Trans-aconitate 2-methyltransferase); sdsA (All-trans-nonaprenyl-diphosphate synthase (geranyl-diphosphate specifi); ispH (4-hydroxy-3-methylbut-2-enyl diphosphate reductase); ispF (2-C-methyl-D-erythritol 2,4-cyclodiphosphate synthase); uppP (Undecaprenyl-diphosphatase); SJM38304.1 (Hypothetical protein); SJM38305.1 (Hypothetical protein); SJM38306.1 (Catalase); SJM38330.1 (Phosphatidylglycerophosphatase B); menA (1,4-dihydroxy-2-naphthoate octaprenyltransferase) -> Mixed, incl. Isoprenoid biosynthetic process, and Prenyltransferase activity
